MapMan bin: RNA processing > pre-mRNA splicing > spliceosome-associated non-snRNP MOS4-associated complex (MAC) > associated components > component CRN/MAC10
Species: Fragaria vesca
Database: MapMan bin assignment (PLAZA 5.0)
Identifier: 16.2.5.2.6
Parent bin: RNA processing > pre-mRNA splicing > spliceosome-associated non-snRNP MOS4-associated complex (MAC) > associated components

Genes assigned to this bin (6):
FvH4_3g03250, FvH4_3g31400, FvH4_5g04070, FvH4_7g09040, FvH4_7g32673, FvH4_7g32690
